# Biosynthesis of vancomycin group antibiotics - Streptomyces platensis
KEGG pathway spla01055
Organism: Streptomyces platensis (Prokaryotes > Bacteria > Actinomycetota > Streptomyces)
The steps and any description are KEGG's general ones. This genome's genes are matched to them by orthology.
Only part of this genome's gene assignments is listed here.
Class: Metabolism > Metabolism of terpenoids and polyketides

[Genes]
CP981_09155: glycosyltransferase [K16444; EC 2.4.1.310]
CP981_33240: glycosyltransferase [K16444; EC 2.4.1.310]
